Abscisate biosynthesis in Gossypium anomalum

Class: Plant hormone biosynthesis. Proteins placed by automatic annotation (unreviewed entries).

Member: zeaxanthin epoxidase (EC 1.14.15.21). Genes: CXB51_028066 (A0A8J5YA64)
  all-trans-zeaxanthin + 4 reduced [2Fe-2S]-[ferredoxin] + 2 O2 + 4 H(+) = all-trans-violaxanthin + 4 oxidized [2Fe-2S]-[ferredoxin] + 2 H2O [RHEA:32443]
